Coenzyme A biosynthesis in Nocardia alba

Class: Cofactor biosynthesis. Proteins placed by automatic annotation (unreviewed entries).

Sub-pathway: CoA from (R)-pantothenate
Step 1 of 5: pantothenate kinase (EC 2.7.1.33). Genes: coaA (DFR71_0861, A0A4R1FWK2), coaX (DFR71_2184, A0A4R1G433)
  (R)-pantothenate + ATP = (R)-4'-phosphopantothenate + ADP + H(+) [RHEA:16373]
Step 3 of 5: phosphopantothenoylcysteine decarboxylase (EC 4.1.1.36); phosphopantothenate--cysteine ligase (CTP) (EC 6.3.2.5). Genes: coaBC (DFR71_4060, A0A4R1FJU1)
  N-[(R)-4-phosphopantothenoyl]-L-cysteine + H(+) = (R)-4'-phosphopantetheine + CO2 [RHEA:16793]
  (R)-4'-phosphopantothenate + L-cysteine + CTP = N-[(R)-4-phosphopantothenoyl]-L-cysteine + CMP + diphosphate + H(+) [RHEA:19397]
Step 4 of 5: pantetheine-phosphate adenylyltransferase (EC 2.7.7.3). Genes: coaD (DFR71_0219, A0A4R1FW92)
  (R)-4'-phosphopantetheine + ATP + H(+) = 3'-dephospho-CoA + diphosphate [RHEA:19801]
Step 5 of 5: dephospho-CoA kinase (EC 2.7.1.24). Genes: coaE (DFR71_5851, A0A4R1FGS6)
  3'-dephospho-CoA + ATP = ADP + CoA + H(+) [RHEA:18245]
